Organism: Malus domestica
Source: MapMan bin assignment (PLAZA 5.0)

Genes assigned to this bin (5):
MD01G1072900 MD01G1073000 MD07G1129700 MD07G1130000 MD08G1063400

MapMan bin: Lipid metabolism > sphingolipid biosynthesis > delta-8 sphingolipid desaturase (SLD)
Identifier: 5.4.10
Parent bin: Lipid metabolism > sphingolipid biosynthesis
